EMBL GEMs Limnoraphis robusta CS 951: Glycerophospholipid metabolism
Organism: Limnoraphis robusta CS 951
118 reactions and 17 genes.
The model file names no subsystems; reactions are grouped by the subsystem or pathway that their identifiers have in BiGG, VMH, KEGG or MetaCyc, so a group may be only a fragment of its pathway.

reaction | equation | compartment | EC | gene rule | PMID
ACPPAT120: Acyl-(acyl carrier protein):phosphate acyltransferase (C12:0) | Dodecanoyl-ACP (n-C12:0ACP) + H+ + Phosphate → Acyl carrier protein + Dodecanoly-phosphate (n-C12:0) | cytosol | - | WP_046277284.1 | -
APH120: Acylphosphatase (C12:0) | Dodecanoly-phosphate (n-C12:0) + H2O → Dodecanoate (n-C12:0) + 2 H+ + Phosphate | cytosol | - | WP_046276827.1 | -
2AGPEAT120: 2-acyl-glycerophospho-ethanolamine acyltransferase (n-C12:0) | 2-Acyl-sn-glycero-3-phosphoethanolamine (n-C12:0) + ATP + Dodecanoate (n-C12:0) → AMP + Phosphatidylethanolamine (didodecanoyl, n-C12:0) + Diphosphate | cytosol | - | WP_046278473.1 or WP_046281302.1 | -
2AGPGAT120: 2-acyl-glycerophospho-glycerol acyltransferase (n-C12:0) | 2-Acyl-sn-glycero-3-phosphoglycerol (n-C12:0) + ATP + Dodecanoate (n-C12:0) → AMP + Phosphatidylglycerol (didodecanoyl, n-C12:0) + Diphosphate | cytosol | - | WP_046278473.1 or WP_046281302.1 | -
ACPPAT140: Acyl-(acyl carrier protein):phosphate acyltransferase (C14:0) | H+ + Myristoyl-ACP (n-C14:0ACP) + Phosphate → Acyl carrier protein + Tetradecanoyl-phosphate (n-C14:0) | cytosol | - | WP_046277284.1 | -
APH140: Acylphosphatase (C14:0) | H2O + Tetradecanoyl-phosphate (n-C14:0) → 2 H+ + Phosphate + Tetradecanoate (n-C14:0) | cytosol | - | WP_046276827.1 | -
2AGPEAT140: 2-acyl-glycerophospho-ethanolamine acyltransferase (n-C14:0) | 2-Acyl-sn-glycero-3-phosphoethanolamine (n-C14:0) + ATP + Tetradecanoate (n-C14:0) → AMP + Phosphatidylethanolamine (ditetradecanoyl, n-C14:0) + Diphosphate | cytosol | - | WP_046278473.1 or WP_046281302.1 | -
2AGPGAT140: 2-acyl-glycerophospho-glycerol acyltransferase (n-C14:0) | 2-Acyl-sn-glycero-3-phosphoglycerol (n-C14:0) + ATP + Tetradecanoate (n-C14:0) → AMP + Phosphatidylglycerol (ditetradecanoyl, n-C14:0) + Diphosphate | cytosol | - | WP_046278473.1 or WP_046281302.1 | -
ACPPAT141: Acyl-(acyl carrier protein):phosphate acyltransferase (C14:1) | H+ + Phosphate + Cis-tetradec-7-enoyl-[acyl-carrier protein] (n-C14:1) → Acyl carrier protein + Tetradecanoyl-phosphate (n-C14:1) | cytosol | - | WP_046277284.1 | -
APG3PAT141: Acyl-phosphate:glycerol-3-phosphate acyltransferase (C14:1) | Glycerol 3-phosphate + Tetradecanoyl-phosphate (n-C14:1) → 1-tetradec-7-enoyl-sn-glycerol 3-phosphate + H+ + Phosphate | cytosol | - | - | -
AGPAT141: 1-tetradec-7-enoyl-sn-glycerol 3-phosphate O-acyltransferase (n-C14:1) | 1-tetradec-7-enoyl-sn-glycerol 3-phosphate + Cis-tetradec-7-enoyl-[acyl-carrier protein] (n-C14:1) → Acyl carrier protein + 1,2-ditetradec-7-enoyl-sn-glycerol 3-phosphate | cytosol | 2.3.1.51 | WP_046277577.1 or WP_046281302.1 | -
DASYN141: CDP-diacylglycerol synthetase (n-C14:1) | CTP + H+ + 1,2-ditetradec-7-enoyl-sn-glycerol 3-phosphate → CDP-1,2-ditetradec-7-enoylglycerol + Diphosphate | cytosol | 2.7.7.41 | - | -
PGSA141: Phosphatidylglycerol synthase (n-C14:1) | CDP-1,2-ditetradec-7-enoylglycerol + Glycerol 3-phosphate → CMP + H+ + Phosphatidylglycerophosphate (ditetradec-7-enoyl, n-C14:1) | cytosol | - | - | -
PGPP141: Phosphatidylglycerol phosphate phosphatase (n-C14:1) | H2O + Phosphatidylglycerophosphate (ditetradec-7-enoyl, n-C14:1) → Phosphatidylglycerol (ditetradec-7-enoyl, n-C14:1) + Phosphate | cytosol | - | - | -
APH141: Acylphosphatase (C14:1) | H2O + Tetradecanoyl-phosphate (n-C14:1) → 2 H+ + Phosphate + Tetradecenoate (n-C14:1) | cytosol | - | WP_046276827.1 | -
2AGPEAT141: 2-acyl-glycerophospho-ethanolamine acyltransferase (n-C14:1) | 2-Acyl-sn-glycero-3-phosphoethanolamine (n-C14:1) + ATP + Tetradecenoate (n-C14:1) → AMP + Phosphatidylethanolamine (ditetradec-7-enoyl, n-C14:1) + Diphosphate | cytosol | - | WP_046278473.1 or WP_046281302.1 | -
ACPPAT160: Acyl-(acyl carrier protein):phosphate acyltransferase (C16:0) | H+ + Palmitoyl-ACP (n-C16:0ACP) + Phosphate → Acyl carrier protein + Hexadecanoyl-phosphate (n-C16:0) | cytosol | - | WP_046277284.1 | -
APH160: Acylphosphatase (C16:0) | H2O + Hexadecanoyl-phosphate (n-C16:0) → 2 H+ + Hexadecanoate (n-C16:0) + Phosphate | cytosol | - | WP_046276827.1 | -
2AGPEAT160: 2-acyl-glycerophospho-ethanolamine acyltransferase (n-C16:0) | 2-Acyl-sn-glycero-3-phosphoethanolamine (n-C16:0) + ATP + Hexadecanoate (n-C16:0) → AMP + Phosphatidylethanolamine (dihexadecanoyl, n-C16:0) + Diphosphate | cytosol | 2.3.1.40 | WP_046278473.1 or WP_046281302.1 | -
ACPPAT161: Acyl-(acyl carrier protein):phosphate acyltransferase (C16:1) | H+ + Cis-hexadec-9-enoyl-[acyl-carrier protein] (n-C16:1) + Phosphate → Acyl carrier protein + Hexadecanoyl-phosphate (n-C16:1) | cytosol | - | WP_046277284.1 | -
APH161: Acylphosphatase (C16:1) | H2O + Hexadecanoyl-phosphate (n-C16:1) → 2 H+ + Hexadecenoate (n-C16:1) + Phosphate | cytosol | - | WP_046276827.1 | -
2AGPEAT161: 2-acyl-glycerophospho-ethanolamine acyltransferase (n-C16:1) | 2-Acyl-sn-glycero-3-phosphoethanolamine (n-C16:1) + ATP + Hexadecenoate (n-C16:1) → AMP + Phosphatidylethanolamine (dihexadec-9enoyl, n-C16:1) + Diphosphate | cytosol | - | WP_046278473.1 or WP_046281302.1 | -
ACPPAT180: Acyl-(acyl carrier protein):phosphate acyltransferase (C18:0) | H+ + Octadecanoyl-ACP (n-C18:0ACP) + Phosphate → Acyl carrier protein + Octadecanoyl-phosphate (n-C18:0) | cytosol | - | WP_046277284.1 | -
APH180: Acylphosphatase (C18:0) | H2O + Octadecanoyl-phosphate (n-C18:0) → 2 H+ + Octadecanoate (n-C18:0) + Phosphate | cytosol | - | WP_046276827.1 | -
2AGPEAT180: 2-acyl-glycerophospho-ethanolamine acyltransferase (n-C18:0) | 2-Acyl-sn-glycero-3-phosphoethanolamine (n-C18:0) + ATP + Octadecanoate (n-C18:0) → AMP + Phosphatidylethanolamine (dioctadecanoyl, n-C18:0) + Diphosphate | cytosol | 2.3.1.40 | WP_046278473.1 or WP_046281302.1 | -
ACPPAT181: Acyl-(acyl carrier protein):phosphate acyltransferase (C18:1) | H+ + Cis-octadec-11-enoyl-[acyl-carrier protein] (n-C18:1) + Phosphate → Acyl carrier protein + Octadecanoyl-phosphate (n-C18:1) | cytosol | - | WP_046277284.1 | -
APH181: Acylphosphatase (C18:1) | H2O + Octadecanoyl-phosphate (n-C18:1) → 2 H+ + Octadecenoate (n-C18:1) + Phosphate | cytosol | - | WP_046276827.1 | -
2AGPEAT181: 2-acyl-glycerophospho-ethanolamine acyltransferase (n-C18:1) | 2-Acyl-sn-glycero-3-phosphoethanolamine (n-C18:1) + ATP + Octadecenoate (n-C18:1) → AMP + Phosphatidylethanolamine (dioctadec-11-enoyl, n-C18:1) + Diphosphate | cytosol | - | WP_046278473.1 or WP_046281302.1 | -
DAGK120: Diacylglycerol kinase (n-C12:0) | 1,2-Diacyl-sn-glycerol (didodecanoyl, n-C12:0) + ATP → ADP + H+ + 1,2-didodecanoyl-sn-glycerol 3-phosphate | cytosol | - | WP_053221459.1 | -
DASYN120: CDP-diacylglycerol synthetase (n-C12:0) | CTP + H+ + 1,2-didodecanoyl-sn-glycerol 3-phosphate → CDP-1,2-didodecanoylglycerol + Diphosphate | cytosol | 2.7.7.41 | - | -
PGSA120: Phosphatidylglycerol synthase (n-C12:0) | CDP-1,2-didodecanoylglycerol + Glycerol 3-phosphate → CMP + H+ + Phosphatidylglycerophosphate (didodecanoyl, n-C12:0) | cytosol | 2.7.8.5 | - | -
DAGK140: Diacylglycerol kinase (n-C14:0) | 1,2-Diacyl-sn-glycerol (ditetradecanoyl, n-C14:0) + ATP → ADP + H+ + 1,2-ditetradecanoyl-sn-glycerol 3-phosphate | cytosol | - | WP_053221459.1 | -
DASYN140: CDP-diacylglycerol synthetase (n-C14:0) | CTP + H+ + 1,2-ditetradecanoyl-sn-glycerol 3-phosphate → CDP-1,2-ditetradecanoylglycerol + Diphosphate | cytosol | 2.7.7.41 | - | -
PGSA140: Phosphatidylglycerol synthase (n-C14:0) | CDP-1,2-ditetradecanoylglycerol + Glycerol 3-phosphate → CMP + H+ + Phosphatidylglycerophosphate (ditetradecanoyl, n-C14:0) | cytosol | - | - | -
DAGK141: Diacylglycerol kinase (n-C14:1) | 1,2-Diacyl-sn-glycerol (ditetradec-7-enoyl, n-C14:1) + ATP → ADP + H+ + 1,2-ditetradec-7-enoyl-sn-glycerol 3-phosphate | cytosol | - | - | -
DAGK160: Diacylglycerol kinase (n-C16:0) | 1,2-Diacyl-sn-glycerol (dihexadecanoyl, n-C16:0) + ATP → ADP + H+ + 1,2-dihexadecanoyl-sn-glycerol 3-phosphate | cytosol | 2.7.1.107 | WP_053221459.1 | -
DASYN160: CDP-diacylglycerol synthetase (n-C16:0) | CTP + H+ + 1,2-dihexadecanoyl-sn-glycerol 3-phosphate → CDP-1,2-dihexadecanoylglycerol + Diphosphate | cytosol | 2.7.7.41 | WP_046279678.1 | -
PGSA160: Phosphatidylglycerol synthase (n-C16:0) | CDP-1,2-dihexadecanoylglycerol + Glycerol 3-phosphate → CMP + H+ + Phosphatidylglycerophosphate (dihexadecanoyl, n-C16:0) | cytosol | 2.7.8.5 | WP_046278949.1 | -
PGPP160: Phosphatidylglycerol phosphate phosphatase (n-C16:0) | H2O + Phosphatidylglycerophosphate (dihexadecanoyl, n-C16:0) → Phosphatidylglycerol (dihexadecanoyl, n-C16:0) + Phosphate | cytosol | 3.1.3.27 | - | -
PSSA160: Phosphatidylserine syntase (n-C16:0) | CDP-1,2-dihexadecanoylglycerol + L-Serine → CMP + H+ + Phosphatidylserine (dihexadecanoyl, n-C16:0) | cytosol | 2.7.8.8 | - | -
PSD160: Phosphatidylserine decarboxylase (n-C16:0) | H+ + Phosphatidylserine (dihexadecanoyl, n-C16:0) → CO2 + Phosphatidylethanolamine (dihexadecanoyl, n-C16:0) | cytosol | 4.1.1.65 | - | -
DAGK161: Diacylglycerol kinase (n-C16:1) | 1,2-Diacyl-sn-glycerol (dihexadec-9-enoyl, n-C16:1) + ATP → ADP + H+ + 1,2-dihexadec-9-enoyl-sn-glycerol 3-phosphate | cytosol | - | WP_053221459.1 | -
DASYN161: CDP-diacylglycerol synthetase (n-C16:1) | CTP + H+ + 1,2-dihexadec-9-enoyl-sn-glycerol 3-phosphate → CDP-1,2-dihexadec-9-enoylglycerol + Diphosphate | cytosol | 2.7.7.41 | WP_046279678.1 | -
PGSA161: Phosphatidylglycerol synthase (n-C16:1) | CDP-1,2-dihexadec-9-enoylglycerol + Glycerol 3-phosphate → CMP + H+ + Phosphatidylglycerophosphate (dihexadec-9-enoyl, n-C16:1) | cytosol | 2.7.8.5 | WP_046278949.1 | -
PGPP161: Phosphatidylglycerol phosphate phosphatase (n-C16:1) | H2O + Phosphatidylglycerophosphate (dihexadec-9-enoyl, n-C16:1) → Phosphatidylglycerol (dihexadec-9-enoyl, n-C16:1) + Phosphate | cytosol | 3.1.3.27 | - | -
DAGK180: Diacylglycerol kinase (n-C18:0) | 1,2-Diacyl-sn-glycerol (dioctadecanoyl, n-C18:0) + ATP → ADP + H+ + 1,2-dioctadecanoyl-sn-glycerol 3-phosphate | cytosol | - | WP_053221459.1 | -
DASYN180: CDP-diacylglycerol synthetase (n-C18:0) | CTP + H+ + 1,2-dioctadecanoyl-sn-glycerol 3-phosphate → CDP-1,2-dioctadecanoylglycerol + Diphosphate | cytosol | 2.7.7.41 | WP_046279678.1 | -
PGSA180: Phosphatidylglycerol synthase (n-C18:0) | CDP-1,2-dioctadecanoylglycerol + Glycerol 3-phosphate → CMP + H+ + Phosphatidylglycerophosphate (dioctadecanoyl, n-C18:0) | cytosol | 2.7.8.5 | WP_046278949.1 | -
PGPP180: Phosphatidylglycerol phosphate phosphatase (n-C18:0) | H2O + Phosphatidylglycerophosphate (dioctadecanoyl, n-C18:0) → Phosphatidylglycerol (dioctadecanoyl, n-C18:0) + Phosphate | cytosol | 3.1.3.27 | - | -
PSSA180: Phosphatidylserine syntase (n-C18:0) | CDP-1,2-dioctadecanoylglycerol + L-Serine → CMP + H+ + Phosphatidylserine (dioctadecanoyl, n-C18:0) | cytosol | 2.7.8.8 | - | -
PSD180: Phosphatidylserine decarboxylase (n-C18:0) | H+ + Phosphatidylserine (dioctadecanoyl, n-C18:0) → CO2 + Phosphatidylethanolamine (dioctadecanoyl, n-C18:0) | cytosol | 4.1.1.65 | - | -
DAGK181: Diacylglycerol kinase (n-C18:1) | 1,2-Diacyl-sn-glycerol (dioctadec-11-enoyl, n-C18:1) + ATP → ADP + H+ + 1,2-dioctadec-11-enoyl-sn-glycerol 3-phosphate | cytosol | - | WP_053221459.1 | -
DASYN181: CDP-diacylglycerol synthetase (n-C18:1) | CTP + H+ + 1,2-dioctadec-11-enoyl-sn-glycerol 3-phosphate → CDP-1,2-dioctadec-11-enoylglycerol + Diphosphate | cytosol | 2.7.7.41 | WP_046279678.1 | -
PGSA181: Phosphatidylglycerol synthase (n-C18:1) | CDP-1,2-dioctadec-11-enoylglycerol + Glycerol 3-phosphate → CMP + H+ + Phosphatidylglycerophosphate (dioctadec-11-enoyl, n-C18:1) | cytosol | 2.7.8.5 | WP_046278949.1 | -
PGPP181: Phosphatidylglycerol phosphate phosphatase (n-C18:1) | H2O + Phosphatidylglycerophosphate (dioctadec-11-enoyl, n-C18:1) → Phosphatidylglycerol (dioctadec-11-enoyl, n-C18:1) + Phosphate | cytosol | 3.1.3.27 | - | -
LPLIPAL2E160: Lysophospholipase L2 (2-acylglycerophosphoethanolamine, n-C16:0) | 2-Acyl-sn-glycero-3-phosphoethanolamine (n-C16:0) + H2O → Sn-Glycero-3-phosphoethanolamine + H+ + Hexadecanoate (n-C16:0) | cytosol | 3.1.1.5 | WP_046277209.1 | -
GPDDA2: Glycerophosphodiester phosphodiesterase (Glycerophosphoethanolamine) | Sn-Glycero-3-phosphoethanolamine + H2O → Ethanolamine + Glycerol 3-phosphate + H+ | cytosol | 3.1.4.46 | WP_046279537.1 or WP_046281507.1 | -
G3PAT120: Glycerol-3-phosphate acyltransferase (C12:0) | Dodecanoyl-ACP (n-C12:0ACP) + Glycerol 3-phosphate → 1-dodecanoyl-sn-glycerol 3-phosphate + Acyl carrier protein | cytosol | 2.3.1.15 | WP_046277284.1 | -
AGPAT120: 1-tetradecanoyl-sn-glycerol 3-phosphate O-acyltransferase (n-C12:0) | 1-dodecanoyl-sn-glycerol 3-phosphate + Dodecanoyl-ACP (n-C12:0ACP) → Acyl carrier protein + 1,2-didodecanoyl-sn-glycerol 3-phosphate | cytosol | 2.3.1.51 | WP_046277577.1 or WP_046281302.1 | -
G3PAT140: Glycerol-3-phosphate acyltransferase (C14:0) | Glycerol 3-phosphate + Myristoyl-ACP (n-C14:0ACP) → 1-tetradecanoyl-sn-glycerol 3-phosphate + Acyl carrier protein | cytosol | 2.3.1.15 | WP_046277284.1 | -
AGPAT140: 1-tetradecanoyl-sn-glycerol 3-phosphate O-acyltransferase (n-C14:0) | 1-tetradecanoyl-sn-glycerol 3-phosphate + Myristoyl-ACP (n-C14:0ACP) → Acyl carrier protein + 1,2-ditetradecanoyl-sn-glycerol 3-phosphate | cytosol | 2.3.1.51 | WP_046277577.1 or WP_046281302.1 | -
G3PAT160: Glycerol-3-phosphate acyltransferase (C16:0) | Glycerol 3-phosphate + Palmitoyl-ACP (n-C16:0ACP) → 1-hexadecanoyl-sn-glycerol 3-phosphate + Acyl carrier protein | cytosol | 2.3.1.15 | WP_046277284.1 or WP_046277744.1 or WP_046277763.1 | -
AGPAT160: 1-hexadecanoyl-sn-glycerol 3-phosphate O-acyltransferase (n-C16:0) | 1-hexadecanoyl-sn-glycerol 3-phosphate + Palmitoyl-ACP (n-C16:0ACP) → Acyl carrier protein + 1,2-dihexadecanoyl-sn-glycerol 3-phosphate | cytosol | 2.3.1.51 | WP_046277577.1 or WP_046281302.1 or WP_082172558.1 | -
G3PAT161: Glycerol-3-phosphate acyltransferase (C16:1) | Glycerol 3-phosphate + Cis-hexadec-9-enoyl-[acyl-carrier protein] (n-C16:1) → 1-hexadec-9-enoyl-sn-glycerol 3-phosphate + Acyl carrier protein | cytosol | 2.3.1.15 | WP_046277284.1 or WP_046277744.1 or WP_046277763.1 | -
AGPAT161: 1-hexadec-7-enoyl-sn-glycerol 3-phosphate O-acyltransferase (n-C16:1) | 1-hexadec-9-enoyl-sn-glycerol 3-phosphate + Cis-hexadec-9-enoyl-[acyl-carrier protein] (n-C16:1) → Acyl carrier protein + 1,2-dihexadec-9-enoyl-sn-glycerol 3-phosphate | cytosol | 2.3.1.51 | WP_046277577.1 or WP_046281302.1 or WP_082172558.1 | -
G3PAT180: Glycerol-3-phosphate acyltransferase (C18:0) | Glycerol 3-phosphate + Octadecanoyl-ACP (n-C18:0ACP) → 1-octadecanoyl-sn-glycerol 3-phosphate + Acyl carrier protein | cytosol | 2.3.1.15 | WP_046277284.1 or WP_046277744.1 or WP_046277763.1 | -
AGPAT180: 1-octadecanoyl-sn-glycerol 3-phosphate O-acyltransferase (n-C18:0) | 1-octadecanoyl-sn-glycerol 3-phosphate + Octadecanoyl-ACP (n-C18:0ACP) → Acyl carrier protein + 1,2-dioctadecanoyl-sn-glycerol 3-phosphate | cytosol | 2.3.1.51 | WP_046277577.1 or WP_046281302.1 or WP_082172558.1 | -
G3PAT181: Glycerol-3-phosphate acyltransferase (C18:1) | Glycerol 3-phosphate + Cis-octadec-11-enoyl-[acyl-carrier protein] (n-C18:1) → 1-octadec-11-enoyl-sn-glycerol 3-phosphate + Acyl carrier protein | cytosol | 2.3.1.15 | WP_046277284.1 or WP_046277744.1 or WP_046277763.1 | -
AGPAT181: 1-octadec-7-enoyl-sn-glycerol 3-phosphate O-acyltransferase (n-C18:1) | 1-octadec-11-enoyl-sn-glycerol 3-phosphate + Cis-octadec-11-enoyl-[acyl-carrier protein] (n-C18:1) → Acyl carrier protein + 1,2-dioctadec-11-enoyl-sn-glycerol 3-phosphate | cytosol | 2.3.1.51 | WP_046277577.1 or WP_046281302.1 or WP_082172558.1 | -
G3PD1: Glycerol-3-phosphate dehydrogenase (NAD) | Glycerol 3-phosphate + Nicotinamide adenine dinucleotide ⇌ Dihydroxyacetone phosphate + H+ + Nicotinamide adenine dinucleotide - reduced | cytosol | 1.1.1.94 | WP_046277634.1 or WP_082172316.1 | -
LPLIPAL2E180: Lysophospholipase L2 (2-acylglycerophosphoethanolamine, n-C18:0) | 2-Acyl-sn-glycero-3-phosphoethanolamine (n-C18:0) + H2O → Sn-Glycero-3-phosphoethanolamine + H+ + Octadecanoate (n-C18:0) | cytosol | 3.1.1.5 | WP_046277209.1 | -
LPLIPAL2G161: Lysophospholipase L2 (2-acylglycerophosphoglycerol, n-C16:1) | 2-Acyl-sn-glycero-3-phosphoglycerol (n-C16:1) + H2O → Glycerophosphoglycerol + H+ + Hexadecenoate (n-C16:1) | cytosol | - | - | -
GPDDA4: Glycerophosphodiester phosphodiesterase (Glycerophosphoglycerol) | Glycerophosphoglycerol + H2O → Glycerol + Glycerol 3-phosphate + H+ | cytosol | 3.1.4.46 | WP_046279537.1 | -
LPLIPAL2G181: Lysophospholipase L2 (2-acylglycerophosphoglycerol, n-C18:1) | 2-Acyl-sn-glycero-3-phosphoglycerol (n-C18:1) + H2O → Glycerophosphoglycerol + H+ + Octadecenoate (n-C18:1) | cytosol | - | - | -
PGPP120pp: Phosphatidylglycerol phosphate phosphatase (periplasm, n-C14:0) | H2O + Phosphatidylglycerophosphate (didodecanoyl, n-C12:0) → Phosphatidylglycerol (didodecanoyl, n-C12:0) + Phosphate | periplasm | 3.1.3.27 | - | -
CLPNS120pp: Cardiolipin synthase (periplasmic, n-C12:0) | 2 Phosphatidylglycerol (didodecanoyl, n-C12:0) ⇌ Cardiolipin (tetradodecanoyl, n-C12:0) + Glycerol | periplasm | - | WP_046276487.1 | -
CLPNH120pp: Cardiolipin hydrolase (periplasm, n-C12:0) | Cardiolipin (tetradodecanoyl, n-C12:0) + H2O → H+ + 1,2-didodecanoyl-sn-glycerol 3-phosphate + Phosphatidylglycerol (didodecanoyl, n-C12:0) | periplasm | - | - | -
PAPA120pp: Phosphatidate phosphatase (periplasmic, n-C12:0) | H2O + 1,2-didodecanoyl-sn-glycerol 3-phosphate → 1,2-Diacyl-sn-glycerol (didodecanoyl, n-C12:0) + Phosphate | periplasm | - | - | -
PLIPA2A120pp: Phospholipase A2 (phosphatidate, n-C12:0) (periplasm) | H2O + 1,2-didodecanoyl-sn-glycerol 3-phosphate → 1-dodecanoyl-sn-glycerol 3-phosphate + Dodecanoate (n-C12:0) + H+ | periplasm | 3.1.1.4 | - | -
LPLIPAL1A120pp: Lysophospholipase L1 (2-acylglycerophosphotidate, n-C12:0) (periplasm) | 1-dodecanoyl-sn-glycerol 3-phosphate + H2O → Dodecanoate (n-C12:0) + Glycerol 3-phosphate + H+ | periplasm | 3.1.1.5 | - | -
PLIPA1G120pp: Phospholipase A1 (phosphatidylglycerol, n-C12:0) (periplasm) | H2O + Phosphatidylglycerol (didodecanoyl, n-C12:0) → 2-Acyl-sn-glycero-3-phosphoglycerol (n-C12:0) + Dodecanoate (n-C12:0) + H+ | periplasm | - | - | -
CLPNS140pp: Cardiolipin synthase (periplasmic, n-C14:0) | 2 Phosphatidylglycerol (ditetradecanoyl, n-C14:0) ⇌ Cardiolipin (tetratetradecanoyl, n-C14:0) + Glycerol | periplasm | - | WP_046276487.1 | -
CLPNH140pp: Cardiolipin hydrolase (periplasm, n-C14:0) | Cardiolipin (tetratetradecanoyl, n-C14:0) + H2O → H+ + 1,2-ditetradecanoyl-sn-glycerol 3-phosphate + Phosphatidylglycerol (ditetradecanoyl, n-C14:0) | periplasm | - | - | -
PAPA140pp: Phosphatidate phosphatase (periplasmic, n-C14:0) | H2O + 1,2-ditetradecanoyl-sn-glycerol 3-phosphate → 1,2-Diacyl-sn-glycerol (ditetradecanoyl, n-C14:0) + Phosphate | periplasm | - | - | -
PLIPA2A140pp: Phospholipase A2 (phosphatidate, n-C14:0) (periplasm) | H2O + 1,2-ditetradecanoyl-sn-glycerol 3-phosphate → 1-tetradecanoyl-sn-glycerol 3-phosphate + H+ + Tetradecanoate (n-C14:0) | periplasm | 3.1.1.4 | - | -
LPLIPAL1A140pp: Lysophospholipase L1 (2-acylglycerophosphotidate, n-C14:0) (periplasm) | 1-tetradecanoyl-sn-glycerol 3-phosphate + H2O → Glycerol 3-phosphate + H+ + Tetradecanoate (n-C14:0) | periplasm | 3.1.1.5 | - | -
PLIPA1G140pp: Phospholipase A1 (phosphatidylglycerol, n-C14:0) (periplasm) | H2O + Phosphatidylglycerol (ditetradecanoyl, n-C14:0) → 2-Acyl-sn-glycero-3-phosphoglycerol (n-C14:0) + H+ + Tetradecanoate (n-C14:0) | periplasm | - | - | -
CLPNS141pp: Cardiolipin synthase (periplasmic, n-C14:1) | 2 Phosphatidylglycerol (ditetradec-7-enoyl, n-C14:1) ⇌ Cardiolipin (tetratetradec-7-enoyl, n-C14:1) + Glycerol | periplasm | - | WP_046276487.1 | -
CLPNH141pp: Cardiolipin hydrolase (periplasm, n-C14:1) | Cardiolipin (tetratetradec-7-enoyl, n-C14:1) + H2O → H+ + 1,2-ditetradec-7-enoyl-sn-glycerol 3-phosphate + Phosphatidylglycerol (ditetradec-7-enoyl, n-C14:1) | periplasm | - | - | -
PAPA141pp: Phosphatidate phosphatase (periplasmic, n-C14:1) | H2O + 1,2-ditetradec-7-enoyl-sn-glycerol 3-phosphate → 1,2-Diacyl-sn-glycerol (ditetradec-7-enoyl, n-C14:1) + Phosphate | periplasm | - | - | -
PLIPA2A141pp: Phospholipase A2 (phosphatidate, n-C14:1) (periplasm) | H2O + 1,2-ditetradec-7-enoyl-sn-glycerol 3-phosphate → 1-tetradec-7-enoyl-sn-glycerol 3-phosphate + H+ + Tetradecenoate (n-C14:1) | periplasm | 3.1.1.4 | - | -
LPLIPAL1A141pp: Lysophospholipase L1 (2-acylglycerophosphotidate, n-C14:1) (periplasm) | 1-tetradec-7-enoyl-sn-glycerol 3-phosphate + H2O → Glycerol 3-phosphate + H+ + Tetradecenoate (n-C14:1) | periplasm | 3.1.1.5 | - | -
CLPNS160pp: Cardiolipin synthase (periplasmic, n-C16:0) | 2 Phosphatidylglycerol (dihexadecanoyl, n-C16:0) ⇌ Cardiolipin (tetrahexadecanoyl, n-C16:0) + Glycerol | periplasm | - | WP_046276487.1 | -
CLPNH160pp: Cardiolipin hydrolase (periplasm, n-C16:0) | Cardiolipin (tetrahexadecanoyl, n-C16:0) + H2O → H+ + 1,2-dihexadecanoyl-sn-glycerol 3-phosphate + Phosphatidylglycerol (dihexadecanoyl, n-C16:0) | periplasm | - | - | -
PAPA160pp: Phosphatidate phosphatase (periplasmic, n-C16:0) | H2O + 1,2-dihexadecanoyl-sn-glycerol 3-phosphate → 1,2-Diacyl-sn-glycerol (dihexadecanoyl, n-C16:0) + Phosphate | periplasm | 3.1.3.4 | - | -
CLPNS161pp: Cardiolipin synthase (periplasmic, n-C16:1) | 2 Phosphatidylglycerol (dihexadec-9-enoyl, n-C16:1) ⇌ Cardiolipin (tetrahexadec-9-enoyl, n-C16:1) + Glycerol | periplasm | - | WP_046276487.1 | -
CLPNH161pp: Cardiolipin hydrolase (periplasm, n-C16:1) | Cardiolipin (tetrahexadec-9-enoyl, n-C16:1) + H2O → H+ + 1,2-dihexadec-9-enoyl-sn-glycerol 3-phosphate + Phosphatidylglycerol (dihexadec-9-enoyl, n-C16:1) | periplasm | - | - | -
PAPA161pp: Phosphatidate phosphatase (periplasmic, n-C16:1) | H2O + 1,2-dihexadec-9-enoyl-sn-glycerol 3-phosphate → 1,2-Diacyl-sn-glycerol (dihexadec-9-enoyl, n-C16:1) + Phosphate | periplasm | - | - | -
PLIPA1G161pp: Phospholipase A1 (phosphatidylglycerol, n-C16:1) (periplasm) | H2O + Phosphatidylglycerol (dihexadec-9-enoyl, n-C16:1) → 2-Acyl-sn-glycero-3-phosphoglycerol (n-C16:1) + H+ + Hexadecenoate (n-C16:1) | periplasm | - | - | -
CLPNS180pp: Cardiolipin synthase (periplasmic, n-C18:0) | 2 Phosphatidylglycerol (dioctadecanoyl, n-C18:0) ⇌ Cardiolipin (tetraoctadecanoyl, n-C18:0) + Glycerol | periplasm | - | WP_046276487.1 | -
CLPNH180pp: Cardiolipin hydrolase (periplasm, n-C18:0) | Cardiolipin (tetraoctadecanoyl, n-C18:0) + H2O → H+ + 1,2-dioctadecanoyl-sn-glycerol 3-phosphate + Phosphatidylglycerol (dioctadecanoyl, n-C18:0) | periplasm | - | - | -
PAPA180pp: Phosphatidate phosphatase (periplasmic, n-C18:0) | H2O + 1,2-dioctadecanoyl-sn-glycerol 3-phosphate → 1,2-Diacyl-sn-glycerol (dioctadecanoyl, n-C18:0) + Phosphate | periplasm | - | - | -
CLPNS181pp: Cardiolipin synthase (periplasmic, n-C18:1) | 2 Phosphatidylglycerol (dioctadec-11-enoyl, n-C18:1) ⇌ Cardiolipin (tetraoctadec-11-enoyl, n-C18:1) + Glycerol | periplasm | - | WP_046276487.1 | -
CLPNH181pp: Cardiolipin hydrolase (periplasm, n-C18:1) | Cardiolipin (tetraoctadec-11-enoyl, n-C18:1) + H2O → H+ + 1,2-dioctadec-11-enoyl-sn-glycerol 3-phosphate + Phosphatidylglycerol (dioctadec-11-enoyl, n-C18:1) | periplasm | - | - | -
PAPA181pp: Phosphatidate phosphatase (periplasmic, n-C18:1) | H2O + 1,2-dioctadec-11-enoyl-sn-glycerol 3-phosphate → 1,2-Diacyl-sn-glycerol (dioctadec-11-enoyl, n-C18:1) + Phosphate | periplasm | - | - | -
PLIPA1G181pp: Phospholipase A1 (phosphatidylglycerol, n-C18:1) (periplasm) | H2O + Phosphatidylglycerol (dioctadec-11-enoyl, n-C18:1) → 2-Acyl-sn-glycero-3-phosphoglycerol (n-C18:1) + H+ + Octadecenoate (n-C18:1) | periplasm | - | - | -
PGPP140pp: Phosphatidylglycerol phosphate phosphatase (periplasm, n-C14:0) | H2O + Phosphatidylglycerophosphate (ditetradecanoyl, n-C14:0) → Phosphatidylglycerol (ditetradecanoyl, n-C14:0) + Phosphate | periplasm | - | - | -
PGPP160pp: Phosphatidylglycerol phosphate phosphatase (periplasm, n-C16:0) | H2O + Phosphatidylglycerophosphate (dihexadecanoyl, n-C16:0) → Phosphatidylglycerol (dihexadecanoyl, n-C16:0) + Phosphate | periplasm | 3.1.3.27 | - | -
PGPP161pp: Phosphatidylglycerol phosphate phosphatase (periplasm, n-C16:1) | H2O + Phosphatidylglycerophosphate (dihexadec-9-enoyl, n-C16:1) → Phosphatidylglycerol (dihexadec-9-enoyl, n-C16:1) + Phosphate | periplasm | 3.1.3.27 | - | -
PGPP180pp: Phosphatidylglycerol phosphate phosphatase (periplasm, n-C18:0) | H2O + Phosphatidylglycerophosphate (dioctadecanoyl, n-C18:0) → Phosphatidylglycerol (dioctadecanoyl, n-C18:0) + Phosphate | periplasm | 3.1.3.27 | - | -
PGPP181pp: Phosphatidylglycerol phosphate phosphatase (periplasm, n-C18:1) | H2O + Phosphatidylglycerophosphate (dioctadec-11-enoyl, n-C18:1) → Phosphatidylglycerol (dioctadec-11-enoyl, n-C18:1) + Phosphate | periplasm | 3.1.3.27 | - | -
PLIPA1E120pp: Phospholipase A1 (phosphatidylethanolamine, n-C12:0) (periplasm) | H2O + Phosphatidylethanolamine (didodecanoyl, n-C12:0) → 2-Acyl-sn-glycero-3-phosphoethanolamine (n-C12:0) + Dodecanoate (n-C12:0) + H+ | periplasm | - | - | -
PLIPA1E140pp: Phospholipase A1 (phosphatidylethanolamine, n-C14:0) (periplasm) | H2O + Phosphatidylethanolamine (ditetradecanoyl, n-C14:0) → 2-Acyl-sn-glycero-3-phosphoethanolamine (n-C14:0) + H+ + Tetradecanoate (n-C14:0) | periplasm | - | - | -
PLIPA1E141pp: Phospholipase A1 (phosphatidylethanolamine, n-C14:1) (periplasm) | H2O + Phosphatidylethanolamine (ditetradec-7-enoyl, n-C14:1) → 2-Acyl-sn-glycero-3-phosphoethanolamine (n-C14:1) + H+ + Tetradecenoate (n-C14:1) | periplasm | - | - | -
PLIPA1E160pp: Phospholipase A1 (phosphatidylethanolamine, n-C16:0) (periplasm) | H2O + Phosphatidylethanolamine (dihexadecanoyl, n-C16:0) → 2-Acyl-sn-glycero-3-phosphoethanolamine (n-C16:0) + H+ + Hexadecanoate (n-C16:0) | periplasm | 3.1.1.32 | - | -
PLIPA1E161pp: Phospholipase A1 (phosphatidylethanolamine, n-C16:1) (periplasm) | H2O + Phosphatidylethanolamine (dihexadec-9enoyl, n-C16:1) → 2-Acyl-sn-glycero-3-phosphoethanolamine (n-C16:1) + H+ + Hexadecenoate (n-C16:1) | periplasm | - | - | -
PLIPA1E180pp: Phospholipase A1 (phosphatidylethanolamine, n-C18:0) (periplasm) | H2O + Phosphatidylethanolamine (dioctadecanoyl, n-C18:0) → 2-Acyl-sn-glycero-3-phosphoethanolamine (n-C18:0) + H+ + Octadecanoate (n-C18:0) | periplasm | 3.1.1.32 | - | -
PLIPA1E181pp: Phospholipase A1 (phosphatidylethanolamine, n-C18:1) (periplasm) | H2O + Phosphatidylethanolamine (dioctadec-11-enoyl, n-C18:1) → 2-Acyl-sn-glycero-3-phosphoethanolamine (n-C18:1) + H+ + Octadecenoate (n-C18:1) | periplasm | - | - | -

Genes: WP_046278473.1, WP_046281302.1, WP_046277284.1, WP_046277577.1, WP_082172558.1, WP_046276827.1, WP_046276487.1, WP_053221459.1, WP_046279678.1, WP_046277744.1, WP_046277763.1, WP_046277634.1, WP_082172316.1, WP_046279537.1, WP_046281507.1, WP_046277209.1, WP_046278949.1